EMBL GEMs Methyloceanibacter stevinii R 67176: Sulfur metabolism
Organism: Methyloceanibacter stevinii R 67176
3 reactions and 2 genes.
The model file names no subsystems; reactions are grouped by the subsystem or pathway that their identifiers have in BiGG, VMH, KEGG or MetaCyc, so a group may be only a fragment of its pathway.

1. Adenosine 5'-phosphosulfate reductase;, EC 1.8.4.10
   Adenosine 5'-phosphosulfate + Reduced thioredoxin => AMP + 2 H+ + Sulfite + Oxidized thioredoxin  (cytosol)
   Genes: WP_083241112.1

2. FMNH2 dependent monooxygenase
   Reduced FMN + O2 + Taurine => Aminoacetaldehyde + FMN + H+ + H2O + Sulfite  (cytosol)

3. Aminoacetaldehyde oxidation
   Aminoacetaldehyde + H2O + NAD+ => Glycine + 2 H+ + NADH  (cytosol)
   Genes: WP_069443110.1

Genes: WP_069443110.1, WP_083241112.1